Mitophagy - animal - Maylandia zebra (zebra mbuna)
KEGG pathway mze04137
Organism: Maylandia zebra (zebra mbuna) (Eukaryotes > Animals > Fishes > other Teleostei)
Projected from a reference pathway through KEGG orthologs, so not all of it need apply to this organism.
Class: Cellular Processes > Transport and catabolism

Mitochondria act as the energy powerhouse of the cell, and are essential for eukaryotic cells to grow and function normally. However, deleterious byproducts of oxidative phosphorylation process called reactive oxidative species (ROS) lead to mitochondrial dysfunction. If the damage is too excessive to be repaired, such mitochondria are selectively recognized and targeted for degradation by a specific mode of autophagy, termed mitophagy. The loss of the mitochondrial membrane potential can induce mitophagy, involving the kinase PINK1 and the E3 ligase Parkin. PINK1 serves as the sensor for the mitochondrial depolarization and recruits Parkin, followed by ubiquitin-dependent recruitment of mitophagy receptors. There are also several PINK1/Parkin-independent mitophagy pathways, in which a group of LIR-containing receptors are required in response to different stimuli. Mitophagy contributes to the maintenance of a healthy mitochondrial network and the prevention of programmed cell death.

## Interactions and regulation (reference wiring, genes placed by orthology)
* 101467025 [AMFR] activates the complex of uba52 group (uba52, rps27a, 101471781 [UBB_C], 105941045 [UBB_C], 143420771 [UBB_C]) + mfn1a group (mfn1a, mfn1b, mfn2, rhot1a, rhot1b, rhot2, fkbp16, fkbp8) by ubiquitination.
* smurf1/101467626 [SMURF]/101469682 [SMURF] activates the complex of uba52 group + mfn1a group by ubiquitination.
* traf2b/traf2a/101472424 [TRAF2] activates the complex of uba52 group + mfn1a group by ubiquitination.
* marchf5/101468706 [MARCH5] activates the complex of uba52 group + mfn1a group by ubiquitination.
* ambra1b activates pink1 and huwe1.
* pink1 activates bcl2l1/101485344 [BCL2L1] by phosphorylation.
* bcl2l1/101485344 [BCL2L1] inhibits pgam5.
* pgam5 inhibits fundc1/101471568 [FUNDC1] by dephosphorylation.
* fundc1/101471568 [FUNDC1] binds gabarapl2 group (gabarapl2, gabarapa, map1lc3c, map1lc3a, map1lc3cl, map1lc3b, zgc:92606, 101473761 [GABARAP], 112435145 [GABARAP]).
* huwe1 activates the complex of uba52 group + mfn1a group by ubiquitination.
* The complex of pink1 + tomm40/tomm40l/si:dkey-71l1.1 + tomm20a/tomm20b/112433043 [TOM20] + tomm7 activates siah1, arih1 and becn1.
* The complex of pink1 + tomm40/tomm40l/si:dkey-71l1.1 + tomm20a/tomm20b/112433043 [TOM20] + tomm7 activates prkn by phosphorylation.
* arih1 activates the complex of uba52 group + mfn1a group by ubiquitination.
* siah1 activates the complex of uba52 group + mfn1a group by ubiquitination.
* prkn activates the complex of uba52 group + mfn1a group by ubiquitination.
* prkn inhibits mfn2.
* mfn2 binds opa1.
* mul3/mul1/mul2 activates the complex of uba52 group + mfn1a group by ubiquitination.
* tbk1 activates sqstm1, calcoco2/143419927 [CALCOCO2] and optn by phosphorylation.
* calcoco2/143419927 [CALCOCO2] binds gabarapl2 group.
* sqstm1 binds gabarapl2 group.
* optn binds gabarapl2 group.
* usp8 activates prkn.
* usp15 inhibits mfn1a group.
* mfn1a group binds tax1bp1a/tax1bp1b, sqstm1, calcoco2/143419927 [CALCOCO2], optn and nbr1b/nbr1a.
* tax1bp1a/tax1bp1b binds gabarapl2 group.
* nbr1b/nbr1a binds gabarapl2 group.
* usp30 inhibits mfn1a group.
* csnk2a2b group (csnk2a2b, csnk2a4, csnk2b, 101475794 [CSNK2A], 101475997 [CSNK2A], 101474806 [CSNK2B]) inhibits fundc1/101471568 [FUNDC1] by phosphorylation.
* src/101476411 [SRC] inhibits fundc1/101471568 [FUNDC1] by phosphorylation.
* ulk1a/ulk1b activates fundc1/101471568 [FUNDC1], bnip4/zgc:73226 and bnip3lb/bnip3la by phosphorylation.
* bnip3lb/bnip3la binds gabarapl2 group.
* bnip4/zgc:73226 binds gabarapl2 group.
* eif2ak3 activates eif2s1b by phosphorylation.
* eif2s1b activates atf4a/atf4b.
* atf4a/atf4b induces expression of prkn.
* hrasb group (hrasb, kras, mrasa, rras, rras2, zgc:55558) indirectly activates hif1al/hif1aa/101473138 [HIF1A].
* hif1al/hif1aa/101473138 [HIF1A] induces expression of bnip4/zgc:73226 and bnip3lb/bnip3la.
* mapk9 group (mapk9, mapk8a, mapk8b, mapk10) activates june/jun by phosphorylation.
* e2f1 induces expression of bnip4/zgc:73226.
* rela represses expression of bnip4/zgc:73226.
* bcl2l13 binds gabarapl2 group.
* fkbp16/fkbp8 binds gabarapl2 group.
* mul3/mul1/mul2 binds gabarapl2 group.
* samm50/samm50l binds gabarapl2 group.
* phb2b/101465856 [PHB2] binds gabarapl2 group.
* nlrx1 binds gabarapl2 group.
* mtx2 group (mtx2, mtx1a, mtx3, 143421164 [MTX]) binds gabarapl2 group.
* sp1 induces expression of bnip3lb/bnip3la.
* tp53/112432676 [TP53]/112433312 [TP53] induces expression of bnip3lb/bnip3la.
* rabgef1l/rabgef1/101465333 [RABGEF1] activates rab5ab group (rab5ab, rab5b, rab5c, 101476881 [RAB5A], 101465912 [RAB5C]).
* The complex of mon1a/mon1bb + ccz1 activates rab7a group (rab7a, 101468851 [RAB7A], 101469527 [RAB7A], si:dkey-13a21.4).
* prkn indirectly activates mitfa/mitfb, tfeb and tfe3a/tfe3b.
* fis1 activates tbc1d15/tbc1d17/si:dkey-238d18.4.
* tbc1d15/tbc1d17/si:dkey-238d18.4 activates rab7a group.

## Genes
* hrasb (101474892): GTPase HRas [K02833]
* uba52 (101480826): ubiquitin-ribosomal protein eL40 fusion protein [K02927]
* rps27a (101469089): ubiquitin-ribosomal protein eS31 fusion protein [K02977]
* csnk2a2b (101465804): casein kinase II subunit alpha' [K03097; EC 2.7.11.1]
* csnk2a4 (101473264): casein kinase II subunit alpha [K03097; EC 2.7.11.1]
* 101475794: casein kinase II subunit alpha' [K03097; EC 2.7.11.1]
* 101475997: casein kinase II subunit alpha [K03097; EC 2.7.11.1]
* csnk2b (101472534): casein kinase II subunit beta isoform X1 [K03115]
* 101474806: casein kinase II subunit beta [K03115]
* traf2b (101467121): TNF receptor-associated factor 2 [K03173; EC 2.3.2.27]
* 101472424: TNF receptor-associated factor 2 [K03173; EC 2.3.2.27]
* traf2a (101473415): TNF receptor-associated factor 2 isoform X1 [K03173; EC 2.3.2.27]
* eif2s1b (101487831): translation initiation factor 2 subunit 1 [K03237]
* atf4a (101464981): cyclic AMP-dependent transcription factor ATF-4 [K04374]
* atf4b (101475680): cyclic AMP-dependent transcription factor ATF-4 [K04374]
* mapk9 (101476882): mitogen-activated protein kinase 9 isoform X1 [K04440; EC 2.7.11.24]
* mapk8a (101477577): mitogen-activated protein kinase 8 isoform X1 [K04440; EC 2.7.11.24]
* mapk8b (101480702): mitogen-activated protein kinase 8 isoform X1 [K04440; EC 2.7.11.24]
* mapk10 (101486303): mitogen-activated protein kinase 10 isoform X1 [K04440; EC 2.7.11.24]
* june (101463670): transcription factor AP-1 [K04448]
* jun (101472459): transcription factor AP-1 [K04448]
* jun (101486839): transcription factor AP-1 [K04448]
* tp53 (101480650): cellular tumor antigen p53 [K04451]
* 112432676: serine/arginine repetitive matrix protein 1-like isoform X1 [K04451]
* 112433312: uncharacterized protein LOC112433312 [K04451]
* siah1 (101487652): E3 ubiquitin-protein ligase Siah1 isoform X1 [K04506; EC 2.3.2.27]
* prkn (101482320): E3 ubiquitin-protein ligase parkin [K04556; EC 2.3.2.31]
* bcl2l1 (101474628): bcl-2-like protein 1 [K04570]
* 101485344: bcl-2-like protein 1 [K04570]
* 101467626: E3 ubiquitin-protein ligase SMURF2 isoform X1 [K04678; EC 2.3.2.26]
* 101469682: E3 ubiquitin-protein ligase SMURF2 isoform X1 [K04678; EC 2.3.2.26]
* smurf1 (101471598): E3 ubiquitin-protein ligase SMURF1 isoform X1 [K04678; EC 2.3.2.26]
* sp1 (101477446): transcription factor Sp1 isoform X1 [K04684]
* rela (101487989): transcription factor p65 isoform X1 [K04735]
* tbk1 (101474803): serine/threonine-protein kinase TBK1 [K05410; EC 2.7.11.10]
* pink1 (101472469): serine/threonine-protein kinase PINK1, mitochondrial [K05688; EC 2.7.11.1]
* 101476411: proto-oncogene tyrosine-protein kinase Src isoform X1 [K05704; EC 2.7.10.2]
* src (101479745): proto-oncogene tyrosine-protein kinase Src isoform X1 [K05704; EC 2.7.10.2]
* mfn2 (101476877): mitofusin-2 [K06030; EC 3.6.5.-]
* samm50 (101485315): sorting and assembly machinery component 50 homolog isoform X1 [K07277]
* samm50l (101485700): sorting and assembly machinery component 50 homolog B isoform X1 [K07277]
* kras (101465888): GTPase KRas isoform X1 [K07827]
* zgc:55558 (101485266): GTPase HRas [K07827]
* rras (101467469): ras-related protein R-Ras isoform X2 [K07830]
* rras2 (101468923): ras-related protein R-Ras2 [K07830]
* mrasa (101469336): ras-related protein M-Ras [K07831]
* rhot1a (101469002): mitochondrial Rho GTPase 1-A isoform X3 [K07870; EC 3.6.5.-]
* rhot1b (101484650): mitochondrial Rho GTPase 1-A isoform X1 [K07870; EC 3.6.5.-]
* rhot2 (101467816): mitochondrial Rho GTPase 2 [K07871; EC 3.6.5.-]
* 101476881: ras-related protein Rab-5A [K07887]
* rab5ab (101481330): ras-related protein Rab-5A [K07887]
* rab5b (101475520): ras-related protein Rab-5B [K07888]
* 101465912: ras-related protein Rab-5C [K07889]
* rab5c (101481749): ras-related protein Rab-5C [K07889]
* rab7a (101464763): ras-related protein rab7 [K07897; EC 3.6.5.2]
* 101468851: ras-related protein rab7 [K07897; EC 3.6.5.2]
* 101469527: ras-related protein rab7 [K07897; EC 3.6.5.2]
* si:dkey-13a21.4 (101486296): ras-related protein rab7 [K07897; EC 3.6.5.2]
* hif1al (101467256): hypoxia-inducible factor 1-alpha isoform X1 [K08268]
* 101473138: endothelial PAS domain-containing protein 1-like [K08268]
* hif1aa (101483044): hypoxia-inducible factor 1-alpha isoform X2 [K08268]
* becn1 (101470672): beclin-1 [K08334]
* zgc:92606 (101467473): gamma-aminobutyric acid receptor-associated protein-like 1 [K08341]
* gabarapl2 (101471919): gamma-aminobutyric acid receptor-associated protein-like 2 [K08341]
* 101473761: gamma-aminobutyric acid receptor-associated protein-like 2 [K08341]
* gabarapa (101483169): gamma-aminobutyric acid receptor-associated protein [K08341]
* 112435145: gamma-aminobutyric acid receptor-associated protein-like 2 [K08341]
* 101471781: LOW QUALITY PROTEIN: polyubiquitin-B [K08770]
* 105941045: polyubiquitin-B [K08770]
* 143420771: polyubiquitin-B [K08770]
* eif2ak3 (101480980): eukaryotic translation initiation factor 2-alpha kinase 3 [K08860; EC 2.7.11.1]
* tfe3a (101477807): transcription factor E3a isoform X2 [K09105]
* tfe3b (101488014): transcription factor E3b isoform X1 [K09105]
* foxo6b (101472957): forkhead box protein O6b [K09408]
* foxo3b (101483266): forkhead box protein O3B [K09408]
* foxo3a (101487015): forkhead box protein O3a [K09408]
* mitfa (101473186): microphthalmia-associated transcription factor isoform X1 [K09455]
* mitfb (101473787): microphthalmia-associated transcription factor [K09455]
* fkbp16 (101471866): peptidyl-prolyl cis-trans isomerase FKBP8 [K09574; EC 5.2.1.8]
* fkbp8 (101483090): peptidyl-prolyl cis-trans isomerase FKBP8 [K09574; EC 5.2.1.8]
* map1lc3c (101467126): microtubule-associated proteins 1A/1B light chain 3C [K10435]
* map1lc3a (101473350): microtubule-associated proteins 1A/1B light chain 3A [K10435]
* map1lc3cl (101482496): microtubule-associated proteins 1A/1B light chain 3C [K10435]
* map1lc3b (101486259): microtubule-associated proteins 1A/1B light chain 3B [K10435]
* huwe1 (101475677): E3 ubiquitin-protein ligase HUWE1 isoform X6 [K10592; EC 2.3.2.26]
* 101467025: E3 ubiquitin-protein ligase AMFR [K10636; EC 2.3.2.36]
* marchf5 (101466347): E3 ubiquitin-protein ligase MARCHF5 [K10660; EC 2.3.2.27]
* 101468706: E3 ubiquitin-protein ligase MARCHF5 [K10660; EC 2.3.2.27]
* tomm40 (101464782): mitochondrial import receptor subunit TOM40 homolog isoform X1 [K11518]
* tomm40l (101472306): mitochondrial import receptor subunit TOM40 homolog [K11518]
* si:dkey-71l1.1 (101485670): mitochondrial import receptor subunit TOM40B isoform X1 [K11518]
* usp8 (101465134): ubiquitin carboxyl-terminal hydrolase 8 [K11839; EC 3.4.19.12]
* usp30 (101485871): ubiquitin carboxyl-terminal hydrolase 30 isoform X1 [K11851; EC 3.4.19.12]
* arih1 (101469476): E3 ubiquitin-protein ligase arih1 [K11968; EC 2.3.2.31]
* nlrx1 (101464121): NLR family member X1 [K12653]
* vcp (101468045): transitional endoplasmic reticulum ATPase [K13525]
* zgc:136908 (101483411): transitional endoplasmic reticulum ATPase [K13525]
* sqstm1 (101468330): sequestosome-1 [K14381]
* zgc:73226 (101475642): BCL2/adenovirus E1B 19 kDa protein-interacting protein 3 [K15464]
* bnip4 (101482425): BCL2/adenovirus E1B 19 kDa protein-interacting protein 3 [K15464]
* bnip3lb (101471601): BCL2/adenovirus E1B 19 kDa protein-interacting protein 3-like [K15465]
* bnip3la (101477054): BCL2/adenovirus E1B 19 kDa protein-interacting protein 3-like [K15465]
* bcl2l13 (101473191): Bcl-2-like protein 13 [K15485]
* tfeb (101475416): transcription factor EB isoform X1 [K15590]
* pgam5 (101485196): serine/threonine-protein phosphatase PGAM5, mitochondrial isoform X1 [K15637; EC 3.1.3.16]
* mul3 (101467950): mitochondrial ubiquitin ligase activator of nfkb 1-A [K15688; EC 2.3.2.27]
* mul1 (101471021): mitochondrial ubiquitin ligase activator of NFKB 1 [K15688; EC 2.3.2.27]
* mul2 (101478822): mitochondrial ubiquitin ligase activator of nfkb 1-A [K15688; EC 2.3.2.27]
* opa1 (101474999): dynamin-like 120 kDa protein, mitochondrial isoform X1 [K17079; EC 3.6.5.5]
* 101465856: prohibitin-2 isoform X1 [K17081]
* phb2b (101478560): prohibitin-2 [K17081]
* e2f1 (101472732): transcription factor E2F1 [K17454]
* tomm20a (101479464): mitochondrial import receptor subunit TOM20 homolog [K17770]
* tomm20b (101484224): mitochondrial import receptor subunit TOM20 homolog [K17770]
* 112433043: mitochondrial import receptor subunit TOM20 homolog [K17770]
* tomm7 (101470981): mitochondrial import receptor subunit TOM7 homolog [K17771]
* mtx2 (101476330): metaxin-2 [K17776]
* mtx1a (101478845): metaxin-1 [K17776]
* mtx3 (101478972): metaxin-3 isoform X1 [K17776]
* 143421164: metaxin [K17776]
* atg9b (101470365): autophagy-related protein 9A [K17907]
* atg9a (101471315): autophagy-related protein 9A [K17907]
* fis1 (101476176): mitochondrial fission 1 protein [K17969]
* ambra1b (101473599): activating molecule in BECN1-regulated autophagy protein 1 [K17985]
* 101471568: FUN14 domain-containing protein 1 isoform X1 [K17986]
* fundc1 (101477832): FUN14 domain-containing protein 1 [K17986]
* nbr1b (101468295): next to BRCA1 gene 1 protein isoform X1 [K17987]
* nbr1a (101479164): next to BRCA1 gene 1 protein isoform X1 [K17987]
* tbc1d17 (101482233): TBC1 domain family member 17 [K19945]
* optn (101468936): optineurin [K19946]
* 101465333: rab5 GDP/GTP exchange factor [K20131]
* rabgef1l (101472885): rab5 GDP/GTP exchange factor [K20131]
* rabgef1 (101480129): rab5 GDP/GTP exchange factor isoform X2 [K20131]
* tbc1d15 (101481431): TBC1 domain family member 15 [K20168]
* si:dkey-238d18.4 (101484733): TBC1 domain family member 15 [K20168]
* mon1a (101466610): vacuolar fusion protein MON1 homolog A [K20195]
* mon1bb (101476796): vacuolar fusion protein MON1 homolog B isoform X1 [K20195]
* usp15 (101478314): ubiquitin carboxyl-terminal hydrolase 15 isoform X1 [K21343; EC 3.4.19.12]
* tax1bp1a (101466606): tax1-binding protein 1 homolog B [K21347]
* tax1bp1b (101486558): tax1-binding protein 1 homolog B [K21347]
* calcoco2 (101476941): calcium-binding and coiled-coil domain-containing protein 2 [K21348]
* 143419927: calcium-binding and coiled-coil domain-containing protein 2 [K21348]
* mfn1a (101466797): mitofusin-1 isoform X4 [K21356; EC 3.6.5.-]
* mfn1b (101484571): mitofusin-1 [K21356; EC 3.6.5.-]
* ulk1a (101471730): serine/threonine-protein kinase ULK2 isoform X1 [K21357; EC 2.7.11.1]
* ulk1b (101472768): serine/threonine-protein kinase ULK1 isoform X2 [K21357; EC 2.7.11.1]
* ccz1 (101481094): vacuolar fusion protein CCZ1 homolog [K27045]
